tetrahydrofolate salvage from 5,10-methenyltetrahydrofolate

Organism: Zea mays CML247
Source: MaizeGDB_E2P2_CML247 E2P2 pathway table (computationally predicted pathway/genome database)

Reactions in order:
1. a 5,10-methenyltetrahydrofolate + H2O <=> an N10-formyltetrahydrofolate + H+ (EC 3.5.4.9; METHENYLTHFCYCLOHYDRO-RXN)
   enzyme: methenyltetrahydrofolate cyclohydrolase, encoded by Zm00023ab101190, Zm00023ab214310, Zm00023ab365220
2. an N10-formyltetrahydrofolate + N1-(5-phospho-β-D-ribosyl)glycinamide => a tetrahydrofolate + N2-formyl-N1-(5-phospho-β-D-ribosyl)glycinamide + H+ (EC 2.1.2.2; GART-RXN)
   enzyme: phosphoribosylglycinamide formyltransferase 1, encoded by Zm00023ab084490

Genes (4): Zm00023ab101190, Zm00023ab214310, Zm00023ab365220, Zm00023ab084490

Identifier: PWY-6613
Synonyms: folic acid salvage; folate salvage; THF salvage
Pathway class: Folate Biosynthesis
Linked pathways: 5,6,7,8-tetrahydrofolate -> folate polyglutamylation
Evidence in the reference record: experimental

Summary (from the reference record of this pathway):
General Background

Tetrahydrofolate (vitamin B9) and its derivatives, commonly termed folates, are essential cofactors that facilitate the transfer of one-carbon units from donor molecules into important biosynthetic pathways leading to methionine, purine, and pyrimidine biosynthesis. Folates also mediate the interconversion of serine and glycine, play a role in histidine catabolism [PMID 11001804], and in plants are also involved in photorespiration, amino acid metabolism and chloroplastic protein biosynthesis [PMID 11960743] [PMID 12644692].

Folates are abundant in green leaves, and folic acid was initially isolated from a large amount (four tons) of spinach leaves. The name folate is derived from the Latin folium (leaf) [PMID 3067148].

Folates are modified by the addition of glutamate moieties conjugated one to another via a series of γ-glutamyl links to form an oligo-γ-glutamyl tail. The polyglutamylated forms are usually preferred by the enzymes that use folates since the turnover rate of those compounds is markedly increased [PMID 9190084]. In addition, in eukaryotic cells the glutamylated forms of folate facilitate the retention of the vitamin within the cell and its subcellular compartments [PMID 1916088].

tetrahydropteroyl mono-L-glutamate (H4PteGlu1) is merely the parent structure of this large family of coenzymes. Members of the family differ in the oxidation state of the pteridine ring, the character of the one-carbon substituent at the N5 and N10 positions (see folate transformations I), and the number of conjugated glutamate residues (see folate polyglutamylation).

About This Pathway

While plants and many microorganisms can synthesize folate coenzymes by the de novo synthesis pathway (see superpathway of tetrahydrofolate biosynthesis), many of them are also capable of salvaging folate from different varieties, such as the 5,10-methenyl form, or the 5- or 10-formyl forms. This pathway describes the conversion of pre-existing 5,10-methylene-tetrahydrofolate and N10-formyl-tetrahydrofolate to tetrahydrofolate.

As vertebrates are not able to synthesize folate in vivo, they are absolutely dependent on nutritional sources, making folate a vitamin. Food folates exist mainly as the polyglutamylated forms N5-methyl-tetrahydrofolate and N10-formyl-tetrahydrofolate (formyl-H4PteGlun) [PMID 405403]. The polyglutamyl folates are first hydrolyzed to monoglutamate forms by γ-glutamyl hydrolase, and subsequently metabolized into N5-methyl-tetrahydropteroyl mono-L-glutamate. More about that process is found at the pathway glutamate removal from folates.

Insufficient supply of the vitamin in vertebrates leads to anemia in adults, and has been shown to cause neural tube malformation in human embryos [PMID 11744531]. In addition, folate defficiency has been linked to a number of other birth defects, several types of cancer, dementia, affective disorders, Down's syndrom, and serious conditions affecting pregnancy outcome (for a review, see [PMID 11001804]).
